EMBL GEMs Maribacter antarcticus DSM 21422: Riboflavin metabolism
Organism: Maribacter antarcticus DSM 21422
3 reactions and 3 genes.
The model file names no subsystems; reactions are grouped by the subsystem or pathway that their identifiers have in BiGG, VMH, KEGG or MetaCyc, so a group may be only a fragment of its pathway.

reaction | equation | compartment | EC | gene rule | PMID
ACP1_FMN: ACP1 FMN | FMN + H2O -> Phosphate + Riboflavin | cytosol | 3.1.3.2 | WP_027077030.1 | -
GTPCII: GTP cyclohydrolase II | GTP + 3 H2O -> Formate + 2 H+ + Diphosphate + 2 5 Diamino 6 hydroxy 4 5 phosphoribosylamino pyrimidine | cytosol | - | WP_027075607.1 | -
DHPPDA: Diaminohydroxyphosphoribosylaminopyrimidine deaminase | H+ + H2O + 2 5 Diamino 6 hydroxy 4 5 phosphoribosylamino pyrimidine -> 5-Amino-6-(5'-phosphoribosylamino)uracil + Ammonium | cytosol | - | WP_027075776.1 | -

Genes: WP_027077030.1, WP_027075776.1, WP_027075607.1